Organism: Rhodotorula toruloides NP11. Proteins placed by automatic annotation (unreviewed entries).

Other members. Genes: RHTO_07201 (M7WSB6)

Pathway: protein lipoylation via exogenous pathway (protein modification) in Rhodotorula toruloides NP11.
